Organism: Spirodela polyrhiza
Source: MapMan bin assignment (MapMan store resource 545)

Genes assigned to this bin (1):
- spipo2g0083800

MapMan bin: Multi-process regulation > RAM (Regulation of Ace2 and Morphogenesis) signalling > protein kinase component (SIK1)
Identifier: 27.12.3
Parent bin: Multi-process regulation > RAM (Regulation of Ace2 and Morphogenesis) signalling
